D-ribose degradation in Ramlibacter rhizophilus

Class: Carbohydrate metabolism. Proteins placed by automatic annotation (unreviewed entries).

Sub-pathway: D-ribose 5-phosphate from beta-D-ribopyranose
Step 2 of 2: ribokinase (EC 2.7.1.15). Genes: rbsK (EZ242_18635, A0A4Z0BDY3)
  D-ribose + ATP = D-ribose 5-phosphate + ADP + H(+) [RHEA:13697]
